MapMan bin: Chromatin organisation > nucleosome remodeling > other chromatin remodeling activities > SSO1653-like group > chromatin remodeling factor (Mot1)
Species: Chlamydomonas reinhardtii
Database: MapMan bin assignment (PLAZA 5.0)
Identifier: 12.4.8.2.2
Parent bin: Chromatin organisation > nucleosome remodeling > other chromatin remodeling activities > SSO1653-like group

Genes assigned to this bin (1):
- CHLRE_16g687301v5 (uncharacterized protein)
